Organism: Cucumis sativus L.
Source: MapMan bin assignment (PLAZA 5.0)

Genes assigned to this bin (2):
- CsaV3_5G008820
- CsaV3_6G016510

MapMan bin: Cell cycle organisation > DNA replication > elongation > DNA-tracking platform > sliding clamp protein (PCNA)
Identifier: 13.2.3.4.1
Parent bin: Cell cycle organisation > DNA replication > elongation > DNA-tracking platform
